Murein Recycling in Paraglaciecola polaris LMG 21857
Subsystem of EMBL GEMs Paraglaciecola polaris LMG 21857, a genome-scale metabolic model of Paraglaciecola polaris LMG 21857. It holds 31 reactions and 19 genes.
The model file names no subsystems; reactions are grouped by the subsystem or pathway that their identifiers have in BiGG, VMH, KEGG or MetaCyc, so a group may be only a fragment of its pathway.

1. L-alanyl-gamma-glutamate epimerase (ALAGLUE), EC 5.1.1.20
   L-alanine-D-glutamate <=> L-alanine-L-glutamate  (cytosol)
   Genes: WP_007103375.1

2. L-alanyl-gamma-L-glutamate peptidase (LALGP), EC 3.4.13.18
   L-alanine-L-glutamate + H2O => L-Alanine + L-Glutamate  (cytosol)

3. Murein D,D-endopeptidase (murein4px4px4p) (periplasm) (MDDEP4pp)
   H2O + Three disacharide linked murein units (tetrapeptide crosslinked tetrapeptide (A2pm->D-ala) & tetrapeptide corsslinked tetrapeptide (A2pm->D-ala)) (middle of chain) => Three disacharide linked murein units (tetrapeptide crosslinked tetrapeptide (A2pm->D-ala), one uncrosslinked tetrapaptide) (middle of chain)  (periplasm)

4. Murein lytic transglycosylase (murein4px4p4p) (periplasm) (MLTGY4pp)
   Three disacharide linked murein units (tetrapeptide crosslinked tetrapeptide (A2pm->D-ala), one uncrosslinked tetrapaptide) (middle of chain) => N-Acetyl-D-glucosamine(anhydrous)N-Acetylmuramyl-tetrapeptide + Two disacharide linked murein units, tetrapeptide corsslinked tetrapeptide (A2pm->D-ala) (middle of chain)  (periplasm)
   Genes: WP_007103774.1 or WP_007105362.1 or WP_007105902.1 or WP_040513848.1

5. N-Acetyl-D-glucosamine(anhydrous)N-Acetylmuramyl-tetrapeptide amidase (periplasm) (AGM4PApp)
   N-Acetyl-D-glucosamine(anhydrous)N-Acetylmuramyl-tetrapeptide + H2O => L-alanine-D-glutamate-meso-2,6-diaminoheptanedioate-D-alanine + N-Acetyl-D-glucosamine(anhydrous)N-Acetylmuramic acid  (periplasm)
   Genes: WP_051997651.1

6. Tetrapeptide (LalaDgluMdapDala) transport via ABC system (periplasm) (4PEPTabcpp)
   ATP [cytosol] + H2O [cytosol] + L-alanine-D-glutamate-meso-2,6-diaminoheptanedioate-D-alanine [periplasm] => L-alanine-D-glutamate-meso-2,6-diaminoheptanedioate-D-alanine [cytosol] + ADP [cytosol] + H+ [cytosol] + Phosphate [cytosol]

7. Tetrapeptide L,D-carboxypeptidase (4PCP)
   L-alanine-D-glutamate-meso-2,6-diaminoheptanedioate-D-alanine + H2O => L-alanine-D-glutamate-meso-2,6-diaminoheptanedioate + D-Alanine  (cytosol)
   Genes: WP_007104787.1

8. UDP-N-acetylmuramate:L-alanyl-gamma-D-glutamyl-meso-diaminopimelate ligase (UM3PL)
   L-alanine-D-glutamate-meso-2,6-diaminoheptanedioate + ATP + UDP-N-acetylmuramate => ADP + H+ + Phosphate + UDP-N-acetylmuramoyl-L-alanyl-D-gamma-glutamyl-meso-2,6-diaminopimelate  (cytosol)
   Genes: WP_040515413.1

9. UDP-N-acetylmuramate:L-alanyl-gamma-D-glutamyl-meso-diaminopimelate-D-alanine ligase (UM4PL)
   L-alanine-D-glutamate-meso-2,6-diaminoheptanedioate-D-alanine + ATP + UDP-N-acetylmuramate => ADP + H+ + Phosphate + UDP-N-acetylmuramoyl-L-alanyl-D-gamma-glutamyl-meso-2,6-diaminopimelate-D-alanine  (cytosol)
   Genes: WP_040515413.1

10. UDP-N-acetylmuramoyl-L-alanyl-D-gamma-glutamyl-meso-2,6-diaminopimelate-D-alanine L,D-carboxypeptidase (UM4PCP)
   H2O + UDP-N-acetylmuramoyl-L-alanyl-D-gamma-glutamyl-meso-2,6-diaminopimelate-D-alanine => D-Alanine + UDP-N-acetylmuramoyl-L-alanyl-D-gamma-glutamyl-meso-2,6-diaminopimelate  (cytosol)
   Genes: WP_007104787.1

11. GlcNAc-anhMurNAc transport in via proton symport (periplasm) (AGMt2pp)
   N-Acetyl-D-glucosamine(anhydrous)N-Acetylmuramic acid [periplasm] + H+ [periplasm] => N-Acetyl-D-glucosamine(anhydrous)N-Acetylmuramic acid [cytosol] + H+ [cytosol]
   Genes: WP_007103598.1

12. N-Acetyl-D-glucosamine(anhydrous)N-Acetylmuramyl beta -1,4-N-acetylglucosaminidase (AGMH)
   N-Acetyl-D-glucosamine(anhydrous)N-Acetylmuramic acid + H2O => N-Acetyl-D-glucosamine + 1,6-anhydrous-N-Acetylmuramate  (cytosol)
   Genes: WP_007103735.1 or WP_040513832.1

13. N-acetylglucosamine kinase (ACGAMK), EC 2.7.1.59
   N-Acetyl-D-glucosamine + ATP => N-Acetyl-D-glucosamine 6-phosphate + ADP + H+  (cytosol)

14. 1,6-anhydrous-N-Acetylmuramate kinase (ANHMK)
   1,6-anhydrous-N-Acetylmuramate + ATP + H2O => N-acetylmuramate 6-phosphate + ADP + H+  (cytosol)
   Genes: WP_007104889.1

15. GlcNAc-anhMurNAc tetrapeptide transport in via proton symport (periplasm) (AGM4Pt2pp)
   N-Acetyl-D-glucosamine(anhydrous)N-Acetylmuramyl-tetrapeptide [periplasm] + H+ [periplasm] => N-Acetyl-D-glucosamine(anhydrous)N-Acetylmuramyl-tetrapeptide [cytosol] + H+ [cytosol]
   Genes: WP_007103598.1

16. N-Acetyl-D-glucosamine(anhydrous)N-Acetylmuramyl-tetrapeptide amidase (AGM4PA)
   N-Acetyl-D-glucosamine(anhydrous)N-Acetylmuramyl-tetrapeptide + H2O => L-alanine-D-glutamate-meso-2,6-diaminoheptanedioate-D-alanine + N-Acetyl-D-glucosamine(anhydrous)N-Acetylmuramic acid  (cytosol)
   Genes: WP_083882061.1

17. N-Acetyl-D-glucosamine(anhydrous)N-Acetylmuramyl-tetrapeptide L,D-carboxypeptidase (AGM4PCP)
   N-Acetyl-D-glucosamine(anhydrous)N-Acetylmuramyl-tetrapeptide + H2O => D-Alanine + N-Acetyl-D-glucosamine(anhydrous)N-Acetylmuramyl-tripeptide  (cytosol)
   Genes: WP_007104787.1

18. N-Acetyl-D-glucosamine(anhydrous)N-Acetylmuramyl-tripeptide amidase (AGM3PA)
   N-Acetyl-D-glucosamine(anhydrous)N-Acetylmuramyl-tripeptide + H2O => L-alanine-D-glutamate-meso-2,6-diaminoheptanedioate + N-Acetyl-D-glucosamine(anhydrous)N-Acetylmuramic acid  (cytosol)
   Genes: WP_083882061.1

19. N-Acetyl-D-glucosamine(anhydrous)N-Acetylmuramyl-tripeptide beta -1,4-N-acetylglucosaminidase (AGM3PH)
   N-Acetyl-D-glucosamine(anhydrous)N-Acetylmuramyl-tripeptide + H2O => N-Acetyl-D-glucosamine + 1,6-anhydrous-N-Acetylmuramyl-tripeptide  (cytosol)
   Genes: WP_007103735.1 or WP_040513832.1

20. Anhydrous-N-Acetylmuramyl-tripeptide amidase (AM3PA)
   1,6-anhydrous-N-Acetylmuramyl-tripeptide + H2O => L-alanine-D-glutamate-meso-2,6-diaminoheptanedioate + 1,6-anhydrous-N-Acetylmuramate  (cytosol)
   Genes: WP_083882061.1

21. N-Acetyl-D-glucosamine(anhydrous)N-Acetylmuramyl-tetrapeptide beta -1,4-N-acetylglucosaminidase (AGM4PH)
   N-Acetyl-D-glucosamine(anhydrous)N-Acetylmuramyl-tetrapeptide + H2O => N-Acetyl-D-glucosamine + 1,6-anhydrous-N-Acetylmuramyl-tetrapeptide  (cytosol)
   Genes: WP_007103735.1 or WP_040513832.1

22. Anhydrous-N-Acetylmuramyl-tetrapeptide amidase (AM4PA)
   1,6-anhydrous-N-Acetylmuramyl-tetrapeptide + H2O => L-alanine-D-glutamate-meso-2,6-diaminoheptanedioate-D-alanine + 1,6-anhydrous-N-Acetylmuramate  (cytosol)
   Genes: WP_083882061.1

23. Anhydrous-N-Acetylmuramyl-tetrapeptide L,D-carboxypeptidase (AM4PCP)
   1,6-anhydrous-N-Acetylmuramyl-tetrapeptide + H2O => D-Alanine + 1,6-anhydrous-N-Acetylmuramyl-tripeptide  (cytosol)
   Genes: WP_007104787.1

24. Murein D,D-endopeptidase (murein4px4p) (periplasm) (MDDEP1pp)
   H2O + Two disacharide linked murein units, tetrapeptide corsslinked tetrapeptide (A2pm->D-ala) (middle of chain) => Two linked disacharide tetrapeptide murein units (uncrosslinked, middle of chain)  (periplasm)

25. Murein lytic transglycosylase (murein4p4p) (periplasm) (MLTGY1pp)
   Two linked disacharide tetrapeptide murein units (uncrosslinked, middle of chain) => 2 N-Acetyl-D-glucosamine(anhydrous)N-Acetylmuramyl-tetrapeptide  (periplasm)
   Genes: WP_007103774.1 or WP_007105362.1 or WP_007105902.1 or WP_040513848.1

26. Murein L,D-endopeptidase (murein5px3p) (periplasm) (MLDEP2pp)
   H2O + Two disacharide linked murein units, pentapeptide corsslinked tripeptide (A2pm->A2pm) (middle of chain) => Two linked disacharide pentapeptide and tripeptide murein units (uncrosslinked, middle of chain)  (periplasm)
   Genes: WP_007104027.1 or WP_007104499.1 or WP_007105449.1 or WP_007105556.1 or WP_007105719.1 or WP_007107048.1

27. Murein lytic transglycosylase (murein4p3p) (periplasm) (MLTGY2pp)
   Two linked disacharide tetrapeptide and tripeptide murein units (uncrosslinked, middle of chain) => N-Acetyl-D-glucosamine(anhydrous)N-Acetylmuramyl-tripeptide + N-Acetyl-D-glucosamine(anhydrous)N-Acetylmuramyl-tetrapeptide  (periplasm)
   Genes: WP_007103774.1 or WP_007105362.1 or WP_007105902.1 or WP_040513848.1

28. N-Acetyl-D-glucosamine(anhydrous)N-Acetylmuramyl-tripeptide amidase (periplasm) (AGM3PApp)
   N-Acetyl-D-glucosamine(anhydrous)N-Acetylmuramyl-tripeptide + H2O => L-alanine-D-glutamate-meso-2,6-diaminoheptanedioate + N-Acetyl-D-glucosamine(anhydrous)N-Acetylmuramic acid  (periplasm)
   Genes: WP_051997651.1

29. Tripeptide (LalaDgluMdap) transport via ABC system (periplasm) (3PEPTabcpp)
   ATP [cytosol] + H2O [cytosol] + L-alanine-D-glutamate-meso-2,6-diaminoheptanedioate [periplasm] => L-alanine-D-glutamate-meso-2,6-diaminoheptanedioate [cytosol] + ADP [cytosol] + H+ [cytosol] + Phosphate [cytosol]

30. GlcNAc-anhMurNAc tripeptide transport in via proton symport (periplasm) (AGM3Pt2pp)
   N-Acetyl-D-glucosamine(anhydrous)N-Acetylmuramyl-tripeptide [periplasm] + H+ [periplasm] => N-Acetyl-D-glucosamine(anhydrous)N-Acetylmuramyl-tripeptide [cytosol] + H+ [cytosol]
   Genes: WP_007103598.1

31. Murein lytic transglycosylase (murein3p3p) (periplasm) (MLTGY3pp)
   Two linked disacharide tripeptide murein units (uncrosslinked, middle of chain) => 2 N-Acetyl-D-glucosamine(anhydrous)N-Acetylmuramyl-tripeptide  (periplasm)
   Genes: WP_007103774.1 or WP_007105362.1 or WP_007105902.1 or WP_040513848.1